Organism: Schaalia turicensis ACS-279-V-Col4. Proteins placed by automatic annotation (unreviewed entries).

Sub-pathway: acetyl-CoA from acetate
Step 1 of 2: acetate kinase (EC 2.7.2.1). Genes: ackA (HMPREF9241_01227, K0YQF9)
  acetate + ATP = acetyl phosphate + ADP [RHEA:11352]

Pathway: acetyl-CoA biosynthesis (metabolic intermediate biosynthesis) in Schaalia turicensis ACS-279-V-Col4.
